Oxidative phosphorylation in Rhodoferax lacus

Class: Energy metabolism. Proteins placed by automatic annotation (unreviewed entries).

Member: cytochrome-c oxidase (EC 7.1.1.9). Genes: ctaD (DIC66_03815, A0A3E1RER3), ccoN (DIC66_00410, A0A3E1RIH2)
  4 Fe(II)-[cytochrome c] + O2 + 8 H(+)(in) = 4 Fe(III)-[cytochrome c] + 2 H2O + 4 H(+)(out) [RHEA:11436]
Other members. Genes: ccoP (DIC66_00425, A0A3E1RGL5)
